Organism: Homo sapiens

Components:
TGFB1I1 (Transforming growth factor beta-1-induced transcript 1 protein, UniProt O43294)
LPXN (Leupaxin, UniProt O60711)
CUTA (Protein CutA, UniProt O60888)
LDB3 (LIM domain-binding protein 3, UniProt O75112)
LRCH4 (Leucine-rich repeat and calponin homology domain-containing protein 4, UniProt O75427)
SDC1 (Syndecan-1, UniProt P18827)
VIPR2 (Vasoactive intestinal polypeptide receptor 2, UniProt P41587)
PXN (Paxillin, UniProt P49023)
TLE2 (Transducin-like enhancer protein 2, UniProt Q04725)
PTK2 (Focal adhesion kinase 1, UniProt Q05397)
MLF2 (Myeloid leukemia factor 2, UniProt Q15773)
ZYX (Zyxin, UniProt Q15942)
TNS3 (Tensin-3, UniProt Q68CZ2)
ENAH (Protein enabled homolog, UniProt Q8N8S7)
USP33 (Ubiquitin carboxyl-terminal hydrolase 33, UniProt Q8TEY7)
LPP (Lipoma-preferred partner, UniProt Q93052)
TRIM62 (E3 ubiquitin-protein ligase TRIM62, UniProt Q9BVG3)
ASCC2 (Activating signal cointegrator 1 complex subunit 2, UniProt Q9H1I8)
TNS1 (Tensin-1, UniProt Q9HBL0)
GPBP1L1 (Vasculin-like protein 1, UniProt Q9HC44)
FBXO28 (F-box only protein 28, UniProt Q9NVF7)
MYH2 (Myosin-2, UniProt Q9UKX2)
CORO2B (Coronin-2B, UniProt Q9UQ03)
GIT1 (ARF GTPase-activating protein GIT1, UniProt Q9Y2X7)
PCDHGB1 (Protocadherin gamma-B1, UniProt Q9Y5G3)

Evidence: machine learning method evidence used in automatic assertion (ECO:0008004)

Complex: Predicted complex ASCC2-CORO2B-CUTA-ENAH and others
Complex Portal accession: CPX-26070